DTDP-L-rhamnose biosynthesis in Flavobacterium petrolei

Class: Carbohydrate biosynthesis. Proteins placed by automatic annotation (unreviewed entries).

Member: dTDP-4-dehydrorhamnose 3,5-epimerase (EC 5.1.3.13). Genes: rfbC (DR871_015325, A0A482TRE2)
  dTDP-4-dehydro-6-deoxy-alpha-D-glucose = dTDP-4-dehydro-beta-L-rhamnose [RHEA:16969]
Member: dTDP-4-dehydrorhamnose reductase (EC 1.1.1.133). Genes: rfbD (DR871_015330, A0A482TDY2)
  dTDP-beta-L-rhamnose + NADP(+) = dTDP-4-dehydro-beta-L-rhamnose + NADPH + H(+) [RHEA:21796]
